Cytoskeleton organisation > microtubular network > Kinesin microtubule-based motor protein activities > motor protein (Kinesin-14)
Prasinoderma coloniale, MapMan bin assignment (PLAZA 5.0)

Identifier: 20.1.3.12
Parent bin: Cytoskeleton organisation > microtubular network > Kinesin microtubule-based motor protein activities

Genes assigned to this bin (4):
PRCOL_00000748, PRCOL_00002198, PRCOL_00006273, PRCOL_00007009
